# Protein biosynthesis > organelle machinery > plastidial ribosome biogenesis > rRNA maturation > 16S-rRNA methyltransferase (CMAL)

Organism: Lotus japonicus
Source: MapMan bin assignment (MapMan store resource 543)

Genes assigned to this bin (1):
- lotjagi5g1v0064000

Identifier: 17.6.2.1.3
Parent bin: Protein biosynthesis > organelle machinery > plastidial ribosome biogenesis > rRNA maturation
